# Riboflavin metabolism - Endosymbiont 'TC1' of Trimyema compressum
KEGG pathway ett00740
Organism: Endosymbiont 'TC1' of Trimyema compressum (Prokaryotes > Bacteria > other Bacillota > unclassified Bacillota)
The steps and any description are KEGG's general ones. This genome's genes are matched to them by orthology.
Only part of this genome's gene assignments is listed here.
Class: Metabolism > Metabolism of cofactors and vitamins

Reactions:
Riboflavin => FMN. ATP + Riboflavin <=> ADP + FMN (R00549, EC 2.7.1.26). Catalysed by riboflavin kinase / FMN adenylyltransferase: AZF37_03770.
FMN => FAD. ATP + FMN <=> Diphosphate + FAD (R00161, EC 2.7.7.2). Catalysed by riboflavin kinase / FMN adenylyltransferase: AZF37_03770.
Dimethylallyl diphosphate => Dimethylallyl phosphate. Dimethylallyl diphosphate + H2O <=> Dimethylallyl phosphate + Orthophosphate (R12896, EC 3.6.1.-). Catalysed by ADP-ribose diphosphatase: AZF37_08465.
